Riboflavin biosynthesis in Plantimonas leprariae

Class: Cofactor biosynthesis. Proteins placed by automatic annotation (unreviewed entries).

Sub-pathway: 2-hydroxy-3-oxobutyl phosphate from D-ribulose 5-phosphate
Step 1 of 1: 3,4-dihydroxy-2-butanone-4-phosphate synthase (EC 4.1.99.12). Genes: ribB (F6X38_15375, A0A7V7PMY4)
  D-ribulose 5-phosphate = (2S)-2-hydroxy-3-oxobutyl phosphate + formate + H(+) [RHEA:18457]

Sub-pathway: 5-amino-6-(D-ribitylamino)uracil from GTP
Step 2 of 4: diaminohydroxyphosphoribosylaminopyrimidine deaminase (EC 3.5.4.26); 5-amino-6-(5-phosphoribosylamino)uracil reductase (EC 1.1.1.193). Genes: ribD (F6X38_06805, A0A7V7PQP1)
  2,5-diamino-6-hydroxy-4-(5-phosphoribosylamino)-pyrimidine + H2O + H(+) = 5-amino-6-(5-phospho-D-ribosylamino)uracil + NH4(+) [RHEA:21868]
  5-amino-6-(5-phospho-D-ribitylamino)uracil + NADP(+) = 5-amino-6-(5-phospho-D-ribosylamino)uracil + NADPH + H(+) [RHEA:17845]

Sub-pathway: riboflavin from 2-hydroxy-3-oxobutyl phosphate and 5-amino-6-(D-ribitylamino)uracil
Step 1 of 2: 6,7-dimethyl-8-ribityllumazine synthase (EC 2.5.1.78). Genes: ribH (F6X38_06815, A0A7V7PQN3)
  (2S)-2-hydroxy-3-oxobutyl phosphate + 5-amino-6-(D-ribitylamino)uracil = 6,7-dimethyl-8-(1-D-ribityl)lumazine + phosphate + 2 H2O + H(+) [RHEA:26152]
